EMBL GEMs Chloroflexus aggregans DSM 9485: Energy Metabolism
Organism: Chloroflexus aggregans DSM 9485
6 reactions and 6 genes.
The model file names no subsystems; reactions are grouped by the subsystem or pathway that their identifiers have in BiGG, VMH, KEGG or MetaCyc, so a group may be only a fragment of its pathway.

1. Quinon:iron(III) oxidoreductase
   2 Fe3+ [extracellular space] + Ubiquinol [cytosol] -> 2 Fe2+ [extracellular space] + 2 H+ [extracellular space] + Ubiquinone [cytosol]

2. Ferredoxin NADH linked hydrogenase
   3 H+ + NADH + Ferredoxin (reduced form 4:2) -> 2 H2 + NAD+ + Ferredoxin (oxidized form 4:2)  (cytosol)

3. NAD:FAD oxidoreductase
   FADH2 + 2 NAD+ + Ferredoxin (reduced form 4:2) <-> FAD + 2 NADH + Ferredoxin (oxidized form 4:2)  (cytosol)
   Genes: WP_012615722.1 and WP_012615723.1

4. Cytochrome-c oxidase (2 protons translocated) periplasm, EC 1.9.3.1
   4 H+ [cytosol] + 0.5 O2 [cytosol] + 2 Ferrocytochrome C [cytosol] -> H2O [cytosol] + 2 H+ [periplasm] + 2 Ferricytochrome c [cytosol]

5. Menaquinone cytochrome oxidoreductase (periplasmic) 3 proton translocated / 2e-
   H+ [cytosol] + Menaquinol 8 [cytosol] + 2 Ferricytochrome c [cytosol] -> Menaquinone 8 [cytosol] + 3 H+ [periplasm] + 2 Ferrocytochrome C [cytosol]
   Genes: WP_015940287.1 and WP_015940289.1 and WP_015942346.1

6. Menaquinone:FAD oxidoreductase
   FADH2 + Menaquinone 8 -> FAD + Menaquinol 8  (cytosol)
   Genes: WP_012615722.1 and WP_012615723.1 and WP_015941348.1